Protoheme biosynthesis in Rhodoferax antarcticus ANT.BR

Class: Porphyrin-containing compound metabolism. Proteins placed by automatic annotation (unreviewed entries).

Sub-pathway: protoheme from protoporphyrin-IX
Step 1 of 1: protoporphyrin ferrochelatase (EC 4.98.1.1); coproporphyrin ferrochelatase (EC 4.99.1.9). Genes: hemH (BLL52_2593, A0A1Q8YEG3)
  heme b + 2 H(+) = protoporphyrin IX + Fe(2+) [RHEA:22584]
  Fe-coproporphyrin III + 2 H(+) = coproporphyrin III + Fe(2+) [RHEA:49572]

Not placed at a step:
Other members. Genes: BLL52_2063 (A0A1Q8YCV8)
